Organism: Arabidopsis thaliana
Source: PlantRegMap

Targets with a motif in open or footprinted chromatin (256):
EXO70H4, AT5G65740, BSM, BUG22, AT5G13760, AT2G06000, AT2G25950, AT1G35350, AR192, AT2G20940, AT4G38060, EPF2, AT5G01460, AT-HSFB2B, bZIP48, Hsp70-15, AT2G23910, FUS5, AT4G23885, ftsh4, AT4G14300, AT5G35320, ROC1, ABP1, TPX1,
BZIP28, AT1G27350, AT1G22110, GolS1, CDSP32, AT2G17140, AT5G03980, PWP2, AT1G67920, AT2G27580, AT3G21210, TIN1, SOL1, AT1G19450, AT3G26510, AT2G36030, J3, HSP81-3, PEX7, AT1G12470, AT1G30070, AT2G46787, BOB1, AT3G60580, AT1G56165,
AT3G03610, AT2G17020, AT4G13550, AT5G23480, AT3G03370, SGR5, SHOC1, AT1G04570, PTAC5, AT4G27652, TOC75-IV, WTF9, GSTF7, SBI1, AT1G55530, AT3G13680, Cpn60beta2, AT3G49720, AT5G39785, GSTU2, AT3G45440, EPR1, AT1G69250, AT1G62510, AT4G30490,
BGLU7, BGAL16, UCNL, RANBP1, AT1G15385, AT1G03070, AT2G17030, CPN60A, AT3G61898, AT5G06550, AT5G25280, EMB1241, AT1G31040, Hsp70b, AT2G15950, AT2G32140, AT5G60270, PHB3, AT4G14270, 2-Cys Prx B, AT1G08530, cpHsc70-2, CAT8, AT3G14200, AT5G04750,
HSP81-2, HSF A4A, AT1G70810, MAP3KA, AT5G59900, MAC5A, HSP60, AO1, AT1G35660, AT5G03710, LTI65, AT2G02750, AT1G09421, AT5G51590, AT2G29500, MIR850, AT4G09150, AT1G71000, J2, ATERDJ3A, Hop2, AT5G14020, AT3G55573, MBF1C, BI1,
AT1G50740, AT1G50270, SR45a, RKD5, COPT6, CDC48, SGT1A, AT4G15545, XRCC3, AT1G66800, DREB2A, LCR54, AT2G32520, CR88, GSTU5, COBL2, ROF1, AT5G06280, AT1G73240, AT1G66080, PIS2, AT4G33660, UBC2, DTX1, AT3G09440,
AT2G26970, HSP90.1, AT1G02420, AT3G18779, RPS6, NAC074, AT1G77420, AT1G14205, AT3G07210, APD2, AT1G62730, CSN5B, LWD2, cpHsc70-1, AT5G04840, AT5G02430, AT1G58170, HTB4, AT5G03705, Hsp70-2, AT2G20560, BAM1, AT5G62200, ROPGAP3, CYP71B34,
AT5G53440, AT1G33260, MIR166b, ATS9, AT1G75980, AT3G27100, U6-1, ASIL1, FIB, RPB5E, AT1G70209, CAD5, AT4G10110, SYTD, DRG1, AT2G45700, AT1G31130, AT1G21550, AT5G04610, DER1, AGO1, HSFA7A, MSH7, AT5G48480, BGLU10,
AT5G54940, OVA4, NAC2, AT5G65750, RBL13, AT5G03990, AT5G66310, WEB1, AT5G58110, EMB3105, BIOF, IDH2, AT1G67000, AT4G01020, FLA1, HSFA2, CYCD1;1, AT1G29250, AT4G22740, AT3G56740, FBA6, CLPB4, CPN20, AT1G14200, AT1G07280,
SK18, NIMIN-3, LOS2, ZAT6, DEG7, ARFB1C, AT5G61820, SNRK2.3, AT2G19310, AT5G60963, AT1G51340, AT2G41160, AT3G02860, DIP2, BTI2, SYN1, AT2G15960, AT5G18340, AT1G59860, AT1G11100, STV1, AT1G48170, SRPK4, AT1G16040, AGO2,
AT2G20950, NF-YC2, AT1G54050, AT5G16200, CPN10, MIR156h

Regulon: HSFB4 targets
Transcription factor gene: AT1G46264
